Organism: Colwellia psychrerythraea 34H BAA-681, genome GCF_000012325.1 (Gammaproteobacteria); 1 of 7 orthologous groups of one pathway present.

- DotG, Type IVB secretion/DNA transfer system protein DotG/IcmE, contains pentapeptide repeats (COG1357): CPS_RS02260 (WP_011041363.1, 361 aa), CPS_RS17360 (WP_011044630.1, 816 aa)
Not found in this genome: DotC (COG6034), DotD (COG6035), DotE (COG6036), DotF (COG6037), DotH (COG6038), DotN (COG6039)

Pathway or system: Type IVB secretion/DNA transfer system.
